Terpenoid backbone biosynthesis in Eikenella exigua
Subsystem of 2528037.3 (emmamglass/ProbioticsAndWomensHealth), a genome-scale metabolic model of Eikenella exigua. It holds 10 reactions and 9 genes.
The model file names no subsystems; reactions are grouped by the subsystem or pathway that their identifiers have in BiGG, VMH, KEGG or MetaCyc, so a group may be only a fragment of its pathway.
Gene identifiers with a prefix, such as eex:EZJ17_08880, appear to be sequence matches in KEGG and can belong to other species.

reaction | equation | compartment | EC | gene rule | PMID
rxn32619_c: (E)-4-hydroxy-3-methylbut-2-en-1-yl-diphosphate:oxidized ferredoxin | 2-C-methyl-D-erythritol2-4-cyclodiphosphate + 2 Reducedferredoxin + 2 H+ <=> 1-Hydroxy-2-methyl-2-butenyl 4-diphosphate + 2 Oxidizedferredoxin + H2O | cytosol | 1.17.7.1 | eex:EZJ17_08880 | -
rxn26481_c: (E)-4-hydroxy-3-methylbut-2-en-1-yl diphosphate reductase | NADH + H+ + 1-Hydroxy-2-methyl-2-butenyl 4-diphosphate => H2O + NAD + DMAPP | cytosol | 1.17.1.2 | eex:EZJ17_07535 or mtho:MOTHE_c13140 | -
rxn38135_c: (2E,6E)-farnesyl diphosphate synthetase | DMAPP + Isopentenyldiphosphate => PPi + H+ + Geranyldiphosphate | cytosol | 2.5.1.1 | eex:EZJ17_08025 | -
rxn38104_c: (2E,6E)-farnesyl diphosphate synthase | Geranyldiphosphate + Isopentenyldiphosphate => PPi + H+ + Farnesyldiphosphate | cytosol | 2.5.1.10 | eex:EZJ17_08025 | -
rxn09037_c: (2E,6E)-Farnesyl-Diphosphate:Isopentenyl-Diphosphate Farnesyltranstransferase (Adding 5 Isopentenyl Units) | 5 Isopentenyldiphosphate + Farnesyldiphosphate => Farnesylfarnesylgeraniol + 5 PPi + 5 H+ | cytosol | 2.5.1.90 | eex:EZJ17_04335 | -
rxn19956_c: (E)-4-hydroxy-3-methylbut-2-en-1-yl diphosphate reductase | NADPH + H+ + 1-Hydroxy-2-methyl-2-butenyl 4-diphosphate => H2O + NADP + Isopentenyldiphosphate | cytosol | 1.17.1.2 | eex:EZJ17_07535 or mtho:MOTHE_c13140 | -
rxn32376_c: Di-Trans,Poly-Cis-Decaprenyl-Diphosphate:Isopentenyl-Diphosphate | trans,trans,cis-Geranylgeranyl diphosphate + 7 Isopentenyldiphosphate => 7 PPi + 7 H+ + Bactoprenyl diphosphate | cytosol | 2.5.1.31 | eex:EZJ17_03445 | -
rxn19646_c: 1-Deoxy-D-xylulose-5-phosphate isomeroreductase | 2-C-methyl-D-erythritol4-phosphate + NADP <=> 1-deoxy-D-xylulose5-phosphate + NADPH + H+ | cytosol | 1.1.1.267 | eex:EZJ17_00915 | -
rxn28646_c: 2-C-methyl-D-erythritol 2,4-cyclodiphosphate synthase | CMP + 2-C-methyl-D-erythritol2-4-cyclodiphosphate => 2-phospho-4--cytidine5-diphospho-2-C-methyl-D-erythritol | cytosol | 4.6.1.12 | eex:EZJ17_05035 | -
rxn27525_c: Cdp-Me Kinase | 4--cytidine5-diphospho-2-C-methyl-D-erythritol + ATP <=> ADP + H+ + 2-phospho-4--cytidine5-diphospho-2-C-methyl-D-erythritol | cytosol | 2.7.1.148 | eex:EZJ17_08580 | -